Inorganic Ion Transport and Metabolism in Bartonella washoensis Sb944nv
Subsystem of EMBL GEMs Bartonella washoensis Sb944nv, a genome-scale metabolic model of Bartonella washoensis Sb944nv. It holds 21 reactions and 12 genes.
The model file names no subsystems; reactions are grouped by the subsystem or pathway that their identifiers have in BiGG, VMH, KEGG or MetaCyc, so a group may be only a fragment of its pathway.

- Calcium [cytosol] + Sodium [periplasm] <=> Sodium [cytosol] + Calcium [periplasm]. Calcium / sodium antiporter (1:1), no gene assigned.
- H+ [cytosol] + 2 Chloride [periplasm] => 2 Chloride [cytosol] + H+ [periplasm]. Chloride transport out via proton antiport (2:1) (periplasm), no gene assigned.
- Co2+ [cytosol] + H+ [periplasm] => H+ [cytosol] + Co2+ [periplasm]. Cobalt (Co+2) transport out via proton antiport (periplasm), encoded by WP_006924063.1.
- Cu2+ [periplasm] => Cu2+ [cytosol]. Copper transport in via permease (no H+), no gene assigned.
- ATP [cytosol] + H2O [cytosol] + Fe-enterobactin [periplasm] => ADP [cytosol] + Fe-enterobactin [cytosol] + H+ [cytosol] + Phosphate [cytosol]. Fe-enterobactin transport via ABC system (periplasm) (EC 3.6.3.34), no gene assigned.
- FADH2 + 2 Fe-enterobactin => 2 Enterochelin + FAD + 2 Fe2+ + 2 H+ in the cytosol. Fe-enterobactin reduction (Fe(III)-unloading), no gene assigned.
- Fe2+ [cytosol] + H+ [periplasm] => H+ [cytosol] + Fe2+ [periplasm]. Iron (Fe+2) transport out via proton antiport (periplasm), encoded by WP_006924063.1.
- Enterochelin [periplasm] + H+ [periplasm] => H+ [cytosol] + Enterochelin [extracellular space]. Enterochelin transport (secretion periplasm), encoded by WP_006924723.1.
- ATP [cytosol] + H2O [cytosol] + Magnesium [periplasm] => ADP [cytosol] + H+ [cytosol] + Magnesium [cytosol] + Phosphate [cytosol]. Magnesium (Mg+2) ABC transporter (ubtake, periplasm) (EC 3.6.3.2), encoded by WP_006922778.1.
- Sodium [cytosol] + 2 H+ [periplasm] => 2 H+ [cytosol] + Sodium [periplasm]. Sodium proton antiporter (H:NA is 2) (periplasm), encoded by WP_006922979.1.
- Sodium [cytosol] + H+ [periplasm] => H+ [cytosol] + Sodium [periplasm]. Sodium transport out via proton antiport (cytoplasm to periplasm), encoded by WP_006924642.1.
- Ammonium [periplasm] <=> Ammonium [cytosol]. Ammonia reversible transport (periplasm), spontaneous (no gene).
- Nickel [cytosol] + H+ [periplasm] => H+ [cytosol] + Nickel [periplasm]. Nickle (Ni+2) transport out via proton antiport (periplasm), encoded by WP_006924063.1.
- H+ [periplasm] + Nitrite [periplasm] <=> H+ [cytosol] + Nitrite [cytosol]. Nitrite transport in via proton symport, reversible (periplasm), no gene assigned.
- H+ [periplasm] + Sulfate [periplasm] => H+ [cytosol] + Sulfate [cytosol]. Sulfate transport in via proton symport (periplasm to cytoplasm), no gene assigned.
- H+ [periplasm] + Potassium [periplasm] => H+ [cytosol] + Potassium [cytosol]. Potassium transport in via proton symport (periplasm), encoded by WP_006923189.1 or (WP_006923189.1 and WP_006924023.1).
- Potassium [cytosol] + H+ [periplasm] => H+ [cytosol] + Potassium [periplasm]. Potassium transport out via proton antiport (periplasm), encoded by WP_006923881.1 or WP_006924642.1.
- Mn2+ [cytosol] + H+ [periplasm] => H+ [cytosol] + Mn2+ [periplasm]. Manganese (Mn+2) transport out via proton antiport (periplasm), encoded by WP_006924063.1.
- ATP [cytosol] + H2O [cytosol] + Mn2+ [periplasm] => ADP [cytosol] + H+ [cytosol] + Mn2+ [cytosol] + Phosphate [cytosol]. Manganese Mn2 transport via ABC system periplasm (EC 3.6.3.35), encoded by WP_006923760.1 and WP_006923762.1 and WP_006923763.1 and WP_006923764.1.
- Zinc [cytosol] + H+ [periplasm] => H+ [cytosol] + Zinc [periplasm]. Zinc (Zn+2) transport out via proton antiport (periplasm), encoded by WP_006924063.1.
- Zinc [periplasm] => Zinc [cytosol]. Zinc transport in via permease (no H+), no gene assigned.

Genes: WP_006924063.1, WP_006924723.1, WP_006923189.1, WP_006924023.1, WP_006923881.1, WP_006924642.1, WP_006922778.1, WP_006923760.1, WP_006923762.1, WP_006923763.1, WP_006923764.1, WP_006922979.1